# RNA biosynthesis > RNA polymerase II-dependent transcription > transcription initiation > TFIIh basal transcription factor complex > core module > component TFB4

Organism: Lotus japonicus
Source: MapMan bin assignment (MapMan store resource 543)

Genes assigned to this bin (1):
- lotjagi1g1v0259100

Identifier: 15.3.3.5.1.6
Parent bin: RNA biosynthesis > RNA polymerase II-dependent transcription > transcription initiation > TFIIh basal transcription factor complex > core module
